Glyoxylate and dicarboxylate metabolism - Oryza sativa japonica (Japanese rice)
KEGG pathway osa00630
Organism: Oryza sativa japonica (Japanese rice) (Eukaryotes > Plants > Monocots > Grass family)
Genes are placed on KEGG's reference pathway by orthology. The organism may not use every step.
Class: Metabolism > Carbohydrate metabolism

## Glyoxylate cycle (module M00012, complete in this genome)
1. Acetyl-CoA + Oxaloacetate <=> Citrate. Citrate + CoA <=> Acetyl-CoA + H2O + Oxaloacetate (R00351, EC 2.3.3.1). Catalysed by citrate synthase: 4328598, 4328812, 4350660.
2. Citrate <=> cis-Aconitate. Citrate <=> cis-Aconitate + H2O (R01325, EC 4.2.1.3). Catalysed by aconitate hydratase: 4331547, 4340833, 9270306.
3. cis-Aconitate <=> Isocitrate. Isocitrate <=> cis-Aconitate + H2O (R01900, EC 4.2.1.3). Catalysed by aconitate hydratase: 4331547, 4340833, 9270306.
4. Isocitrate => Glyoxylate. Isocitrate <=> Succinate + Glyoxylate (R00479, EC 4.1.3.1). Catalysed by isocitrate/methylisocitrate lyase: ICL (4343441).
5. Acetyl-CoA + Glyoxylate <=> (S)-Malate. (S)-Malate + CoA <=> Acetyl-CoA + H2O + Glyoxylate (R00472, EC 2.3.3.9). Catalysed by malate synthase: MS (9268154).
6. (S)-Malate <=> Oxaloacetate. (S)-Malate + NAD+ <=> Oxaloacetate + NADH + H+ (R00342, EC 1.1.1.37). Catalysed by malate dehydrogenase: 4336595, PP37 (4348905); malate dehydrogenase: 4326249, 4327423, 4334274, 4339682, 4343993, 4345657, OsJ_36976 (4352871).

## Further reactions
* Acetyl-CoA => Acetoacetyl-CoA. 2 Acetyl-CoA <=> CoA + Acetoacetyl-CoA (R00238, EC 2.3.1.9). Catalysed by acetyl-CoA C-acetyltransferase: 4326136, 4346520.
* Glycolate + Oxygen <=> Glyoxylate + Hydrogen peroxide (R00475, EC 1.1.3.15). Catalysed by (S)-2-hydroxy-acid oxidase: GLO1 (4334349), GLO3 (4337048), GLO5 (4342420), GLO4 (4343908).
* Hydrogen peroxide => Oxygen. 2 Hydrogen peroxide <=> Oxygen + 2 H2O (R00009, EC 1.11.1.6). Catalysed by catalase: CAT-A (4328073), 4331509.
* Acetate => Acetyl-CoA. ATP + Acetate + CoA <=> AMP + Diphosphate + Acetyl-CoA (R00235, EC 6.2.1.1). Catalysed by acetyl-CoA synthetase: 4329518, 4335745; acetate/butyrate---CoA ligase: 4332592, 4332593.

## Compounds on the reference map, across all species
Oxygen; CO2; Ammonia; Pyruvate; Acetyl-CoA; L-Glutamate; 2-Oxoglutarate; Hydrogen peroxide; Acetate; Oxaloacetate; Glycine; Succinate; Glyoxylate; L-Aspartate; Formate; L-Glutamine; L-Serine; Succinyl-CoA; Propanoyl-CoA; Glycerone phosphate; Butanoyl-CoA; (S)-Malate; Citrate; Glycolate; Hydroxypyruvate; 3-Phospho-D-glycerate; Oxalate; D-Glycerate; Glycolaldehyde; Isocitrate; Oxalyl-CoA; Acetoacetyl-CoA; cis-Aconitate; meso-Tartaric acid; 2-Phospho-D-glycerate; (S)-Methylmalonyl-CoA; Formyl-CoA; Crotonoyl-CoA; Pentanoyl-CoA; (R,R)-Tartaric acid; Dihydroxyfumarate; 2-Phosphoglycolate; 4-Hydroxy-2-oxoglutarate; 2-Hydroxy-3-oxopropanoate; D-Ribulose 1,5-bisphosphate; (R)-Methylmalonyl-CoA; Ethylene glycol; Mesaconate; 3-Ethylmalate; 3-Oxalomalate; 3-Propylmalate; Formyl phosphate; 2-Hydroxy-3-oxoadipate; 2-Hydroxy-3-oxosuccinate; trans-2,3-Epoxysuccinate; (R)-3-Hydroxybutanoyl-CoA; L-threo-3-Methylaspartate; L-Malyl-CoA; Iminoaspartate; L-erythro-3-Methylmalyl-CoA; 2-Methylfumaryl-CoA; N-Formylderivatives; (2S)-Ethylmalonyl-CoA; (2S)-Methylsuccinyl-CoA; D-erythro-3-Hydroxyaspartate; (2R)-Ethylmalonyl-CoA; D-Ribulose 1-phosphate

## Modules complete in this genome
* Glyoxylate cycle (M00012)
* Glycine cleavage system (M00621)
* Photorespiration (M00532)

## Related pathways
* Glycolysis / Gluconeogenesis; Citrate cycle (TCA cycle); Pentose phosphate pathway; Ascorbate and aldarate metabolism; Fatty acid degradation; Purine metabolism; Alanine, aspartate and glutamate metabolism; Glycine, serine and threonine metabolism; Cysteine and methionine metabolism; Pyruvate metabolism; Carbon fixation by Calvin cycle; Vitamin B6 metabolism; Nitrogen metabolism

## References
* Njau RK et al. Novel beta-hydroxyacid dehydrogenases in Escherichia coli and Haemophilus influenzae. J Biol Chem 275:38780-6 (2000) doi:10.1074/jbc.M007432200
* Zarzycki J et al. Mesaconyl-coenzyme A hydratase, a new enzyme of two central carbon metabolic pathways in bacteria. J Bacteriol 190:1366-74 (2008) doi:10.1128/JB.01621-07
* Erb TJ et al. Ethylmalonyl-CoA mutase from Rhodobacter sphaeroides defines a new subclade of coenzyme B12-dependent acyl-CoA mutases. J Biol Chem 283:32283-93 (2008) doi:10.1074/jbc.M805527200
* Coschigano KT et al. Arabidopsis gls mutants and distinct Fd-GOGAT genes. Implications for photorespiration and primary nitrogen assimilation. Plant Cell 10:741-52 (1998) PMID:9596633
* Masclaux-Daubresse C et al. Glutamine synthetase-glutamate synthase pathway and glutamate dehydrogenase play distinct roles in the sink-source nitrogen cycle in tobacco. Plant Physiol 140:444-56 (2006) doi:10.1104/pp.105.071910
* Khomyakova M et al. A methylaspartate cycle in haloarchaea. Science 331:334-7 (2011) doi:10.1126/science.1196544
* Serrano JA and Bonete MJ. Sequencing, phylogenetic and transcriptional analysis of the glyoxylate bypass operon (ace) in the halophilic archaeon Haloferax volcanii. Biochim Biophys Acta 1520:154-62 (2001) doi:10.1016/S0167-4781(01)00263-9
